Glutamate metabolism in Streptomyces azureus ATCC 14921
Subsystem of EMBL GEMs Streptomyces azureus ATCC 14921, a genome-scale metabolic model of Streptomyces azureus ATCC 14921. It holds 5 reactions and 10 genes.
The model file names no subsystems; reactions are grouped by the subsystem or pathway that their identifiers have in BiGG, VMH, KEGG or MetaCyc, so a group may be only a fragment of its pathway.

reaction | equation | compartment | EC | gene rule | PMID
Glutamine synthetase | ATP + L-Glutamate + Ammonium -> ADP + L-Glutamine + H+ + Phosphate | cytosol | 6.3.1.2 | WP_059413678.1 or WP_059420854.1 or WP_059423995.1 | -
Glutaminase | L-Glutamine + H2O -> L-Glutamate + Ammonium | cytosol | 6.3.5.5 | WP_059423621.1 or WP_099054756.1 | -
Glutamate Decarboxylase | L-Glutamate + H+ -> 4-Aminobutanoate + CO2 | cytosol | 4.1.1.15 | WP_059418336.1 | -
Glutamate dehydrogenase  NAD | L-Glutamate + H2O + NAD+ -> 2-Oxoglutarate + H+ + NADH + Ammonium | cytosol | 1.4.1.4 | WP_059421108.1 or WP_059421789.1 | -
Glutamate synthase (NADPH) | 2-Oxoglutarate + L-Glutamine + H+ + NADPH -> 2 L-Glutamate + NADP+ | cytosol | 1.4.1.13 | WP_059417318.1 and WP_078945299.1 | -

Genes: WP_059413678.1, WP_059420854.1, WP_059423995.1, WP_059418336.1, WP_059421108.1, WP_059421789.1, WP_059423621.1, WP_099054756.1, WP_059417318.1, WP_078945299.1